Biotin biosynthesis in Aphis craccivora

Class: Cofactor biosynthesis. Proteins placed by automatic annotation (unreviewed entries).

Other members. Genes: FWK35_00030626 (A0A6G0W037)
